L-arginine biosynthesis in Phocaeicola coprocola

Class: Amino-acid biosynthesis. Proteins placed by automatic annotation (unreviewed entries).

Sub-pathway: N(2)-acetyl-L-ornithine from L-glutamate
Step 2 of 4: acetylglutamate kinase (EC 2.7.2.8). Genes: argB (DWY20_01545, A0A412GXT6)
  N-acetyl-L-glutamate + ATP = N-acetyl-L-glutamyl 5-phosphate + ADP [RHEA:14629]
Step 3 of 4: N-acetyl-gamma-glutamyl-phosphate reductase (EC 1.2.1.38). Genes: argC (DWY20_05005, A0A412GTT3)
  N-acetyl-L-glutamate 5-semialdehyde + phosphate + NADP(+) = N-acetyl-L-glutamyl 5-phosphate + NADPH + H(+) [RHEA:21588]

Sub-pathway: carbamoyl phosphate from bicarbonate
Step 1 of 1: carbamoyl-phosphate synthase (glutamine-hydrolyzing) (EC 6.3.5.5). Genes: carA (DWY20_06595, A0A412GRT4)
  hydrogencarbonate + L-glutamine + 2 ATP + H2O = carbamoyl phosphate + L-glutamate + 2 ADP + phosphate + 2 H(+) [RHEA:18633]
  L-glutamine + H2O = L-glutamate + NH4(+) [RHEA:15889]

Sub-pathway: L-arginine from L-ornithine and carbamoyl phosphate
Step 3 of 3: argininosuccinate lyase (EC 4.3.2.1). Genes: argH (DWY20_00415, A0A412GZU7)
  2-(N(omega)-L-arginino)succinate = fumarate + L-arginine [RHEA:24020]

Not placed at a step:
Member: N-succinylornithine carbamoyltransferase (EC 2.1.3.11). Genes: argF' (DWY20_00300, A0A412GZU1)
  N(2)-succinyl-L-ornithine + carbamoyl phosphate = N(2)-succinyl-L-citrulline + phosphate + H(+) [RHEA:25884]
Other members. Genes: DWY20_05015 (A0A412GTK4), argR (DWY20_05025, A0A412GTQ0)
